Isoprenoid biosynthesis in Roseitalea porphyridii MA7-20

Genome GCF_004331955.1 (Alphaproteobacteria); 11 of 18 orthologous groups present.

- GlpA, Glycerol-3-phosphate dehydrogenase (COG0578; EC 1.1.5.3): E0E05_RS11260 (WP_131616799.1, 533 aa)
  a quinone + sn-glycerol 3-phosphate = dihydroxyacetone phosphate + a quinol
- GpsA, Glycerol-3-phosphate dehydrogenase (COG0240; EC 1.1.1.94): E0E05_RS16940 (WP_131617764.1, 326 aa)
  (1) sn-glycerol 3-phosphate + NAD(+) = dihydroxyacetone phosphate + NADH + H(+). (2) sn-glycerol 3-phosphate + NADP(+) = dihydroxyacetone phosphate + NADPH + H(+)
- DAK1, Dihydroxyacetone kinase (COG2376; EC 2.7.1.29;EC 2.7.1.121): E0E05_RS10815 (WP_131616718.1, 541 aa), E0E05_RS15820 (WP_131617574.1, 211 aa), E0E05_RS15825 (WP_131617575.1, 333 aa)
  dihydroxyacetone + ATP = dihydroxyacetone phosphate + ADP + H(+); dihydroxyacetone + phosphoenolpyruvate = dihydroxyacetone phosphate + pyruvate
- Idi, Isopentenyldiphosphate isomerase (COG1443; EC 5.3.3.2): E0E05_RS11830 (WP_131616895.1, 177 aa)
  isopentenyl diphosphate = dimethylallyl diphosphate
- LldD, Isopentenyl-diphosphate delta-isomerase (COG1304; EC 5.3.3.2): E0E05_RS02355 (WP_131615246.1, 388 aa), E0E05_RS15920 (WP_210215726.1, 378 aa)
  isopentenyl diphosphate = dimethylallyl diphosphate
- IspA, Geranylgeranyl pyrophosphate synthase (COG0142; EC 2.5.1.10): E0E05_RS00760 (WP_131614951.1, 301 aa), E0E05_RS04595 (WP_131615648.1, 337 aa), E0E05_RS11775 (WP_131616892.1, 289 aa)
  isopentenyl diphosphate + (2E)-geranyl diphosphate = (2E,6E)-farnesyl diphosphate + diphosphate
- IspD, 2-C-methyl-D-erythritol 4-phosphate cytidylyltransferase (COG1211; EC 2.7.7.60): E0E05_RS08915 (WP_244597644.1, 415 aa)
  2-C-methyl-D-erythritol 4-phosphate + CTP + H(+) = 4-CDP-2-C-methyl-D-erythritol + diphosphate
- IspE, 4-diphosphocytidyl-2-C-methyl-D-erythritol 2-phosphate synthase (COG1947; EC 2.7.1.148): E0E05_RS04585 (WP_244597934.1, 318 aa)
  4-CDP-2-C-methyl-D-erythritol + ATP = 4-CDP-2-C-methyl-D-erythritol 2-phosphate + ADP + H(+)
- IspF, 2-C-methyl-D-erythritol 2,4-cyclodiphosphate synthase (COG0245; EC 4.6.1.12): E0E05_RS08915 (WP_244597644.1, 415 aa)
  4-CDP-2-C-methyl-D-erythritol 2-phosphate = 2-C-methyl-D-erythritol 2,4-cyclic diphosphate + CMP
- IspG, 4-hydroxy-3-methylbut-2-enyl diphosphate synthase IspG/GcpE (COG0821; EC 1.17.7.1;EC 1.17.7.3): E0E05_RS00750 (WP_131614949.1, 416 aa)
  (2E)-4-hydroxy-3-methylbut-2-enyl diphosphate + 2 oxidized [2Fe-2S]-[ferredoxin] + H2O = 2-C-methyl-D-erythritol 2,4-cyclic diphosphate + 2 reduced [2Fe-2S]-[ferredoxin] + H(+); (2E)-4-hydroxy-3-methylbut-2-enyl diphosphate + oxidized [flavodoxin] + H2O + 2 H(+) = 2-C-methyl-D-erythritol 2,4-cyclic diphosphate + reduced [flavodoxin]
- IspH, 4-Hydroxy-3-methylbut-2-enyl diphosphate reductase IspH (COG0761; EC 1.17.7.4): E0E05_RS04860 (WP_131615697.1, 337 aa)
  (1) isopentenyl diphosphate + 2 oxidized [2Fe-2S]-[ferredoxin] + H2O = (2E)-4-hydroxy-3-methylbut-2-enyl diphosphate + 2 reduced [2Fe-2S]-[ferredoxin] + 2 H(+). (2) dimethylallyl diphosphate + 2 oxidized [2Fe-2S]-[ferredoxin] + H2O = (2E)-4-hydroxy-3-methylbut-2-enyl diphosphate + 2 reduced [2Fe-2S]-[ferredoxin] + 2 H(+)
Not found in this genome: GldA (COG0371), PksG (COG3425), HMG1 (COG1257), ERG12 (COG1577), ERG8 (COG3890), MVD1 (COG3407), Dxr (COG0743)
